CTP biosynthesis via salvage pathway in Candidatus Chryseopegocella kryptomonas

Class: Pyrimidine metabolism. Proteins placed by automatic annotation (unreviewed entries).

Sub-pathway: CTP from cytidine
Step 1 of 3: uridine/cytidine kinase (EC 2.7.1.48). Genes: udk (JGI23_00623, A0A0P1MTS1)
  cytidine + ATP = CMP + ADP + H(+) [RHEA:24674]
  uridine + ATP = UMP + ADP + H(+) [RHEA:16825]
